Organism: Boseongicola aestuarii. Proteins placed by automatic annotation (unreviewed entries).

Member: anhydro-N-acetylmuramic acid kinase (EC 2.7.1.170). Genes: anmK (BOA8489_02589, A0A238J3H3)
  1,6-anhydro-N-acetyl-beta-muramate + ATP + H2O = N-acetyl-D-muramate 6-phosphate + ADP + H(+) [RHEA:24952]

Pathway: 1,6-anhydro-N-acetylmuramate degradation (amino-sugar metabolism) in Boseongicola aestuarii.
